A KEGG organism pathway
Organism: Escherichia albertii (Prokaryotes > Bacteria > Enterobacteria > Escherichia)
The steps and any description are KEGG's general ones. This genome's genes are matched to them by orthology.
Only part of this genome's gene assignments is listed here.

[Reactions]
- L-Leucine <=> 4-Methyl-2-oxopentanoate. L-Leucine + 2-Oxoglutarate <=> 4-Methyl-2-oxopentanoate + L-Glutamate (R01090, EC 2.6.1.42). Catalysed by branched-chain amino acid aminotransferase: ilvE (EAKF1_ch2171c).
- Enzyme N6-(dihydrolipoyl)lysine => Enzyme N6-(lipoyl)lysine. Enzyme N6-(dihydrolipoyl)lysine + NAD+ <=> Enzyme N6-(lipoyl)lysine + NADH + H+ (R07618, EC 1.8.1.4). Catalysed by dihydrolipoyl dehydrogenase: lpdA (EAKF1_ch1306c), EAKF1_ch1840c.
- (R)-Methylmalonyl-CoA <=> Succinyl-CoA (R00833, EC 5.4.99.2). Catalysed by methylmalonyl-CoA mutase: scpA (EAKF1_ch3078c).
- 2-Methylbut-2-enoyl-CoA => (2S,3S)-3-Hydroxy-2-methylbutanoyl-CoA. (2S,3S)-3-Hydroxy-2-methylbutanoyl-CoA <=> 2-Methylbut-2-enoyl-CoA + H2O (R04204, EC 4.2.1.17). Catalysed by 3-hydroxyacyl-CoA dehydrogenase / enoyl-CoA hydratase / 3-hydroxybutyryl-CoA epimerase: fadJ (EAKF1_ch3631); 3-hydroxyacyl-CoA dehydrogenase / enoyl-CoA hydratase / 3-hydroxybutyryl-CoA epimerase / enoyl-CoA isomerase: fadB (EAKF1_ch2098).
- (2S,3S)-3-Hydroxy-2-methylbutanoyl-CoA <=> 2-Methylacetoacetyl-CoA. (2S,3S)-3-Hydroxy-2-methylbutanoyl-CoA + NAD+ <=> 2-Methylacetoacetyl-CoA + NADH + H+ (R04203, EC 1.1.1.35). Catalysed by 3-hydroxyacyl-CoA dehydrogenase / enoyl-CoA hydratase / 3-hydroxybutyryl-CoA epimerase: fadJ; 3-hydroxyacyl-CoA dehydrogenase / enoyl-CoA hydratase / 3-hydroxybutyryl-CoA epimerase / enoyl-CoA isomerase: fadB.
- 2-Methylacetoacetyl-CoA => Propanoyl-CoA + Acetyl-CoA. Propanoyl-CoA + Acetyl-CoA <=> CoA + 2-Methylacetoacetyl-CoA (R00927, EC 2.3.1.16). Catalysed by acetyl-CoA acyltransferase: fadA (EAKF1_ch2099), fadI (EAKF1_ch3630).
- Acetyl-CoA <=> Acetoacetyl-CoA. 2 Acetyl-CoA <=> CoA + Acetoacetyl-CoA (R00238, EC 2.3.1.16, 2.3.1.9). Catalysed by acetyl-CoA C-acetyltransferase: EAKF1_ch3175, EAKF1_ch3764c; acetyl-CoA acyltransferase: fadA, fadI.
- 2-Methylprop-2-enoyl-CoA => (S)-3-Hydroxyisobutyryl-CoA. 2-Methylprop-2-enoyl-CoA + H2O <=> (S)-3-Hydroxyisobutyryl-CoA (R04224, EC 4.2.1.17). Catalysed by 3-hydroxyacyl-CoA dehydrogenase / enoyl-CoA hydratase / 3-hydroxybutyryl-CoA epimerase: fadJ; 3-hydroxyacyl-CoA dehydrogenase / enoyl-CoA hydratase / 3-hydroxybutyryl-CoA epimerase / enoyl-CoA isomerase: fadB.
- 3-Methylcrotonyl-CoA <=> 3-Hydroxyisovaleryl-CoA. 3-Hydroxyisovaleryl-CoA <=> 3-Methylcrotonyl-CoA + H2O (R04137, EC 4.2.1.17). Catalysed by 3-hydroxyacyl-CoA dehydrogenase / enoyl-CoA hydratase / 3-hydroxybutyryl-CoA epimerase: fadJ; 3-hydroxyacyl-CoA dehydrogenase / enoyl-CoA hydratase / 3-hydroxybutyryl-CoA epimerase / enoyl-CoA isomerase: fadB.
- L-Valine <=> 3-Methyl-2-oxobutanoic acid. L-Valine + 2-Oxoglutarate <=> 3-Methyl-2-oxobutanoic acid + L-Glutamate (R01214, EC 2.6.1.42). Catalysed by branched-chain amino acid aminotransferase: ilvE.
- L-Isoleucine <=> (S)-3-Methyl-2-oxopentanoic acid. L-Isoleucine + 2-Oxoglutarate <=> (S)-3-Methyl-2-oxopentanoic acid + L-Glutamate (R02199, EC 2.6.1.42). Catalysed by branched-chain amino acid aminotransferase: ilvE.
- L-3-Aminoisobutanoate <=> (S)-Methylmalonate semialdehyde. L-3-Aminoisobutanoate + 2-Oxoglutarate <=> (S)-Methylmalonate semialdehyde + L-Glutamate (R04188, EC 2.6.1.22). Catalysed by 4-aminobutyrate aminotransferase / (S)-3-amino-2-methylpropionate transaminase / 5-aminovalerate transaminase: gabT2 (EAKF1_ch3335c).

This pathway is Valine, leucine and isoleucine degradation - Escherichia albertii.
KEGG pathway eal00280
Class: Metabolism > Amino acid metabolism
